Protoheme biosynthesis in Siccibacter turicensis

Class: Porphyrin-containing compound metabolism. Proteins placed by automatic annotation (unreviewed entries).

Sub-pathway: protoheme from protoporphyrin-IX
Step 1 of 1: protoporphyrin ferrochelatase (EC 4.98.1.1); coproporphyrin ferrochelatase (EC 4.99.1.9). Genes: hemH (C7G83_00940, A0A2P8VP68)
  heme b + 2 H(+) = protoporphyrin IX + Fe(2+) [RHEA:22584]
  Fe-coproporphyrin III + 2 H(+) = coproporphyrin III + Fe(2+) [RHEA:49572]

Not placed at a step:
Other members. Genes: C7G83_18765 (A0A2P8VES8)
